Aromatic Compounds Degradation, B Ketoadipate pathway in Serratia symbiotica type strain CWBI 2 3
Subsystem of EMBL GEMs Serratia symbiotica type strain CWBI 2 3, a genome-scale metabolic model of Serratia symbiotica type strain CWBI 2 3. It holds 3 reactions and 1 gene.
The model file names no subsystems; reactions are grouped by the subsystem or pathway that their identifiers have in BiGG, VMH, KEGG or MetaCyc, so a group may be only a fragment of its pathway.

1. 3-oxoadipate enol-lactone hydrolase, EC 3.1.1.24
   H2O + 5-Oxo-4,5-dihydrofuran-2-acetate -> H+ + 3-Oxoadipate  (cytosol)
   Genes: ybfF

2. Protocatechuate 3 4 dioxygenase, EC 1.13.11.3
   O2 + 3,4-Dihydroxybenzoate -> 2 H+ + Cis,cis-Butadiene-1,2,4-tricarboxylate  (cytosol)

3. MUCCY kt, EC 5.5.1.2
   H+ + Cis,cis-Butadiene-1,2,4-tricarboxylate -> 4-Carboxymuconolactone  (cytosol)